# Multi-process regulation > UPR (Unfolded Protein Response) signalling > S1P/S2P-bZIP17/28 pathway > transcription factor protease (S1P)

Organism: Allium sativum
Source: MapMan bin assignment (PLAZA 5.0)

Genes assigned to this bin (1):
- Asa6G01734

Identifier: 27.11.2.1
Parent bin: Multi-process regulation > UPR (Unfolded Protein Response) signalling > S1P/S2P-bZIP17/28 pathway
